Lipid IV(A) biosynthesis in Alkanindiges hydrocarboniclasticus

Class: Glycolipid biosynthesis. Proteins placed by automatic annotation (unreviewed entries).

Sub-pathway: lipid IV(A) from (3R)-3-hydroxytetradecanoyl-[acyl-carrier-protein] and UDP-N-acetyl-alpha-D-glucosamine
Step 1 of 6: acyl-[acyl-carrier-protein]--UDP-N-acetylglucosamine O-acyltransferase (EC 2.3.1.129). Genes: lpxA (BKE30_11990, A0A1S8CS17)
  a (3R)-hydroxyacyl-[ACP] + UDP-N-acetyl-alpha-D-glucosamine = a UDP-3-O-[(3R)-3-hydroxyacyl]-N-acetyl-alpha-D-glucosamine + holo-[ACP] [RHEA:67812]
Step 2 of 6: UDP-3-O-acyl-N-acetylglucosamine deacetylase (EC 3.5.1.108). Genes: lpxC (BKE30_07695, A0A1S8CVD2)
  a UDP-3-O-[(3R)-3-hydroxyacyl]-N-acetyl-alpha-D-glucosamine + H2O = a UDP-3-O-[(3R)-3-hydroxyacyl]-alpha-D-glucosamine + acetate [RHEA:67816]
Step 4 of 6: UDP-2,3-diacylglucosamine diphosphatase (EC 3.6.1.54). Genes: lpxH (BKE30_11760, A0A1S8CT27)
  UDP-2-N,3-O-bis[(3R)-3-hydroxytetradecanoyl]-alpha-D-glucosamine + H2O = 2-N,3-O-bis[(3R)-3-hydroxytetradecanoyl]-alpha-D-glucosaminyl 1-phosphate + UMP + 2 H(+) [RHEA:25213]
Step 6 of 6: tetraacyldisaccharide 4'-kinase (EC 2.7.1.130). Genes: lpxK (BKE30_10800, A0A1S8CTB3)
  a lipid A disaccharide + ATP = a lipid IVA + ADP + H(+) [RHEA:67840]
